Organism: Digitaria exilis
Source: MapMan bin assignment (PLAZA 5.0)

Genes assigned to this bin (2):
- Dexi6B01G0010420
- Dexi6A01G0012190

MapMan bin: RNA biosynthesis > organelle machinery > RNA polymerase activities > plastid-encoded RNA polymerase (PEP) complex > essential co-factor components > component PAP10/TrxZ
Identifier: 15.6.1.2.2.10
Parent bin: RNA biosynthesis > organelle machinery > RNA polymerase activities > plastid-encoded RNA polymerase (PEP) complex > essential co-factor components
